Path2Models BMID000000140639: Carbon fixation pathways in prokaryotes
Organism: Entamoeba dispar (strain ATCC PRA-260 / SAW760)
4 reactions and 5 genes.
The model assigns no subsystems; reactions are grouped by the KEGG pathway of their KEGG reaction, so a group may be only a fragment of its pathway. Arrows are two-way because the pipeline did not curate directions.

- acetyl phosphate(2-) + ADP <-> acetate + ATP in the intracellular. ATP:acetate phosphotransferase (EC 2.7.2.1, 2.7.2.15), encoded by EDI_237080.
- pyruvate + ATP + phosphate <-> H(+) + diphosphate(3-) + AMP + phosphoenolpyruvate in the intracellular. ATP:pyruvate,phosphate phosphotransferase (EC 2.7.9.1), encoded by EDI_245170.
- H2O + pyruvate + ATP <-> 2 H(+) + AMP + phosphoenolpyruvate + phosphate in the intracellular. ATP:pyruvate,water phosphotransferase (EC 2.7.9.2), encoded by EDI_143760.
- H(+) + NADH(2-) + oxaloacetate <-> NAD(+) + (S)-malate in the intracellular. (S)-malate:NAD+ oxidoreductase (EC 1.1.1.299, 1.1.1.37, 1.1.1.38), encoded by EDI_082420 or EDI_092900.